Reactions with no subsystem in Bacteroides coprophilus (metagenomic species pangenome msp_0114) (part 3 of 3)
Subsystem of Gut microbiome atlas model msp_0114, a genome-scale metabolic model of Bacteroides coprophilus (metagenomic species pangenome msp_0114). It holds 491 reactions.

reaction | equation | compartment | EC | gene rule | PMID
rxn06565: UDPglucose:poly(glycerol-phosphate) alpha-D-glucosyltransferase | UDP-glucose + (Glycerophosphate)n ⇌ UDP + alpha-D-Glucosylpoly(glycerol phosphate) | cytosol | 2.4.1.52 | - | -
rxn06584: S-(2-Hydroxyacyl)glutathione hydrolase | H2O + S-(2-Hydroxyacyl)glutathione → GSH + 2-Hydroxy carboxylate | cytosol | 3.1.2.6 | - | -
rxn08171: arsenate reductase | 2 GSH + 2 H+ + Arsenate ⇌ H2O + Oxidized glutathione + Arsenite | cytosol | 1.20.4.1 | - | -
rxn06594: Oligoglycosylglucosylceramide glycohydrolase | H2O + Oligoglycosylglucosylceramide ⇌ Ceramide + Oligoglycosylglucose | cytosol | 3.2.1.123 | - | -
rxn06624: Aminoacyl-tRNA aminoacylhydrolase | H2O + N-Substituted aminoacyl-tRNA → H+ + tRNA + N-Substituted amino acid | cytosol | 3.1.1.29 | - | -
rxn06672: biotin-carboxyl-carrier-protein:carbon-dioxide ligase (ADP-forming) | ATP + H2CO3 + Holo-[carboxylase] ⇌ ADP + Phosphate + H+ + Carboxybiotin-carboxyl-carrier protein | cytosol | 6.3.4.14 | - | -
rxn06701: Digalactosyl-diacylglycerol galactohydrolase | H2O + DGDG → Galactose + MGDG | cytosol | 3.2.1.22 | - | -
rxn06709: UDP-N-acetyl-D-glucosamine:N-acetyl-D-glucosaminyl diphosphodolichol | UDP-N-acetylglucosamine + N-Acetyl-D-glucosaminyldiphosphodolichol ⇌ UDP + Chitobiosyldiphosphodolichol | cytosol | 2.4.1.141 | - | -
rxn06760 | H2O + GD1a → Neu5Ac + GM1 | cytosol | 3.2.1.18 | - | -
rxn06751: D-Galactosyl-N-acetyl-D-galactosaminyl-(N-acetylneuraminyl)-D- | H2O + GM1 → Galactose + GM2 | cytosol | 3.2.1.23 | - | -
rxn06752 | H2O + GM2 → Neu5Ac + GA2 | cytosol | 3.2.1.18 | - | -
rxn06823: Cyanoglycoside glucohydrolase | H2O + Cyanoglycoside → D-Glucose + Cyanohydrin | cytosol | 3.2.1.21 | - | -
rxn06869: UDP-glucose:1,2-diacyl-3-O-(alpha-D-glucopyranosyl)-sn-glycerol | UDP-glucose + 1,2-Diacyl-3-O-(alpha-D-glucopyranosyl)-sn-glycerol ⇌ UDP + Glcalpha1->2Glcalpha1->3acyl2Gro | cytosol | 2.4.1.208 | - | -
rxn06889 | cis-3-Chloro-2-propene-1-ol → 2 H+ + cis-3-Chloroallyl aldehyde | cytosol | 1.1.1.1 | - | -
rxn06947: Formyl-L-methionyl peptide amidohydrolase | H2O + Formyl-L-methionyl peptide ⇌ Formate + H+ + Methionyl peptide | cytosol | 3.5.1.88 | - | -
rxn06958: rubredoxin:superoxide oxidoreductase | 2 H+ + O2- + Reduced rubredoxin ⇌ H2O2 + Oxidized rubredoxin | cytosol | 1.15.1.2 | - | -
rxn07056 | H2O + Amide → NH3 + Carboxylic acid | cytosol | 3.5.1.1, 3.5.1.2, 3.5.1.3, 3.5.1.4, 3.5.1.5, 3.5.1.6, 3.5.1.12, 3.5.1.19, 3.5.1.20, 3.5.1.29, 3.5.1.30, 3.5.1.35, 3.5.1.38, 3.5.1.42, 3.5.1.43, 3.5.1.44 | - | -
rxn07059 | NH3 + Amide → H2O + H+ + Amidines | cytosol | 3.5.3.5, 3.5.3.6, 3.5.3.9, 3.5.3.12, 3.5.3.13 | - | -
rxn07241: alpha-D-glucuronate:N-acetyl-beta-D-galactosaminyl-(1->4)-beta-D- | UDPglucuronate + N-Acetyl-beta-D-galactosaminyl-(1->4)-beta-D- glucuronosylproteoglycan ⇌ UDP + beta-D-Glucuronosyl-(1->3)-N-acetyl-beta-D-galactosaminyl-(1->4)- beta-D-glucuronosylproteoglycan | cytosol | 2.4.1.226 | - | -
rxn07251: NADH:quinone oxidoreductase | NADH + H+ + Chinone → NAD + Quinol | cytosol | 1.6.5.2 | - | -
rxn07414: myo-inositol-hexakisphosphate 5-phosphohydrolase | H2O + Phytate → Phosphate + H+ + myo-Inositol 1,2,3,4,6-pentakisphosphate | cytosol | 3.1.3.62, 3.1.3.72 | - | -
rxn07415: myo-inositol-hexakisphosphate 5-phosphohydrolase | H2O + Phytate → Phosphate + H+ + myo-Inositol pentakisphosphate | cytosol | 3.1.3.62 | - | -
rxn07987: 3-oxoacyl-[acyl-carrier-protein] reductase (n-C12:1) | NADPH + H+ + 3-oxo-cis-dodec-5-enoyl-[acyl-carrier protein] → NADP + (R)-3-hydroxy-cis-dodec-5-enoyl-[acyl-carrier protein] | cytosol | 1.1.1.100 | - | -
rxn07989: 3-oxoacyl-[acyl-carrier-protein] reductase (n-C14:1) | NADPH + H+ + 3-oxo-cis-myristol-7-eoyl-[acyl-carrier protein] → NADP + (R)-3-hydroxy-cis-myristol-7-eoyl-[acyl-carrier protein] | cytosol | 1.1.1.100 | - | -
rxn07991: 3-oxoacyl-[acyl-carrier-protein] reductase (n-C16:1) | NADPH + H+ + 3-oxo-cis-palm-9-eoyl-[acyl-carrier protein] → NADP + (R)-3-hydroxy-cis-palm-9-eoyl-[acyl-carrier protein] | cytosol | 1.1.1.100 | - | -
rxn07992: 3-oxoacyl-[acyl-carrier-protein] reductase (n-C18:0) | NADPH + H+ + 3-Oxooctadecanoyl-[acyl-carrier protein] → NADP + R-3-Hydroxyoctadecanoyl-acyl-carrierprotein- | cytosol | 1.1.1.100 | - | -
rxn07993: 3-oxoacyl-[acyl-carrier-protein] reductase (n-C18:1) | NADPH + H+ + 3-oxo-cis-vacc-11-enoyl-[acyl-carrier protein] → NADP + (R)-3-hydroxy-cis-vacc-11-enoyl-[acyl-carrier protein] | cytosol | 1.1.1.100 | - | -
rxn07994: 3-oxoacyl-[acyl-carrier-protein] reductase (n-C4:0) | NADPH + H+ + Acetoacetyl-ACP → NADP + (R)-3-Hydroxyacyl-[acyl-carrier protein] | cytosol | 1.1.1.100 | - | -
rxn08180: Biotin synthase | S-Adenosyl-L-methionine + S + Dethiobiotin → L-Methionine + H+ + BIOT + 5'-Deoxyadenosine | cytosol | 2.8.1.6 | - | -
rxn08207: cyclopropane fatty acid synthase (Phosphatidylglycerol, n-C16:0) | 2 S-Adenosyl-L-methionine + Phosphatidylglycerol dihexadec-9-enoyl → 2 S-Adenosyl-homocysteine + 2 H+ + cyclopropane phosphatidylglycerol dihexadec-9,10-cyclo-anoyl | cytosol | 2.1.1.79 | - | -
rxn08209: cyclopropane fatty acid synthase (Phosphatidylglycerol, n-C18:0) | 2 S-Adenosyl-L-methionine + Phosphatidylglycerol dioctadec-11-enoyl → 2 S-Adenosyl-homocysteine + 2 H+ + cyclopropane phosphatidylglycerol dioctadec-11,12-cyclo-anoyl | cytosol | 2.1.1.79 | - | -
rxn08294: diacylglycerol kinase (n-C12:0) | ATP + 1,2-Diacyl-sn-glycerol didodecanoyl → ADP + 1,2-didodecanoyl-sn-glycerol 3-phosphate | cytosol | 2.7.1.107 | - | -
rxn08295: diacylglycerol kinase (n-C14:0) | ATP + 1,2-Diacyl-sn-glycerol ditetradecanoyl → ADP + 1,2-ditetradecanoyl-sn-glycerol 3-phosphate | cytosol | 2.7.1.107 | - | -
rxn08296: diacylglycerol kinase (n-C14:1) | ATP + 1,2-Diacyl-sn-glycerol ditetradec-7-enoyl → ADP + 1,2-ditetradec-7-enoyl-sn-glycerol 3-phosphate | cytosol | 2.7.1.107 | - | -
rxn08297: diacylglycerol kinase (n-C16:0) | ATP + 1,2-Diacyl-sn-glycerol dihexadecanoyl → ADP + 1,2-dihexadecanoyl-sn-glycerol 3-phosphate | cytosol | 2.7.1.107 | - | -
rxn08298: diacylglycerol kinase (n-C16:1) | ATP + 1,2-Diacyl-sn-glycerol dihexadec-9-enoyl → ADP + 1,2-dihexadec-9-enoyl-sn-glycerol 3-phosphate | cytosol | 2.7.1.107 | - | -
rxn08299: diacylglycerol kinase (n-C18:0) | ATP + 1,2-Diacyl-sn-glycerol dioctadecanoyl → ADP + 1,2-dioctadecanoyl-sn-glycerol 3-phosphate | cytosol | 2.7.1.107 | - | -
rxn08300: diacylglycerol kinase (n-C18:1) | ATP + 1,2-Diacyl-sn-glycerol dioctadec-11-enoyl → ADP + 1,2-dioctadec-11-enoyl-sn-glycerol 3-phosphate | cytosol | 2.7.1.107 | - | -
rxn08386: enoyl-[acyl-carrier-protein] reductase (NADH) (n-C12:1) | NADH + H+ + trans-3-cis-5-dodecenoyl-[acyl-carrier protein] → NAD + cis-dodec-5-enoyl-[acyl-carrier protein] | cytosol | 1.3.1.9 | - | -
rxn08387: enoyl-[acyl-carrier-protein] reductase (NADPH) (n-C12:1) | NADPH + H+ + trans-3-cis-5-dodecenoyl-[acyl-carrier protein] → NADP + cis-dodec-5-enoyl-[acyl-carrier protein] | cytosol | 1.3.1.10 | - | -
rxn08390: enoyl-[acyl-carrier-protein] reductase (NADH) (n-C14:1) | NADH + H+ + trans-3-cis-7-myristoleoyl-[acyl-carrier protein] → NAD + Tetradecenoyl-ACP | cytosol | 1.3.1.9 | - | -
rxn08391: enoyl-[acyl-carrier-protein] reductase (NADPH) (n-C14:1) | NADPH + H+ + trans-3-cis-7-myristoleoyl-[acyl-carrier protein] → NADP + Tetradecenoyl-ACP | cytosol | 1.3.1.10 | - | -
rxn08394: enoyl-[acyl-carrier-protein] reductase (NADH) (n-C16:1) | NADH + H+ + trans-3-cis-9-palmitoleoyl-[acyl-carrier protein] → NAD + Hexadecenoyl-ACP | cytosol | 1.3.1.9 | - | -
rxn08395: enoyl-[acyl-carrier-protein] reductase (NADPH) (n-C16:1) | NADPH + H+ + trans-3-cis-9-palmitoleoyl-[acyl-carrier protein] → NADP + Hexadecenoyl-ACP | cytosol | 1.3.1.10 | - | -
rxn08396: enoyl-[acyl-carrier-protein] reductase (NADH) (n-C18:0) | NADH + H+ + trans-octadec-2-enoyl-[acyl-carrier protein] → NAD + Octadecanoyl-ACP | cytosol | 1.3.1.9 | - | -
rxn08397: enoyl-[acyl-carrier-protein] reductase (NADPH) (n-C18:0) | NADPH + H+ + trans-octadec-2-enoyl-[acyl-carrier protein] → NADP + Octadecanoyl-ACP | cytosol | 1.3.1.10 | - | -
rxn08398: enoyl-[acyl-carrier-protein] reductase (NADH) (n-C18:1) | NADH + H+ + trans-3-cis-11-vacceoyl-[acyl-carrier protein] → NAD + Octadecenoyl-ACP | cytosol | 1.3.1.9 | - | -
rxn08399: enoyl-[acyl-carrier-protein] reductase (NADPH) (n-C18:1) | NADPH + H+ + trans-3-cis-11-vacceoyl-[acyl-carrier protein] → NADP + Octadecenoyl-ACP | cytosol | 1.3.1.10 | - | -
rxn08413: 3-hydroxyacyl-CoA dehydratase (3-hydroxyoctadecanoyl-CoA) | H2O + (2E)-Octadecenoyl-CoA → (S)-3-Hydroxyoctadecanoyl-CoA | cytosol | 4.2.1.17 | - | -
rxn08700: 3-hydroxyacyl-CoA dehydrogenase (3-oxooctadecanoyl-CoA) | NAD + (S)-3-Hydroxyoctadecanoyl-CoA ⇌ NADH + H+ + 3-Oxostearoyl-CoA | cytosol | 1.1.1.35 | - | -
rxn08448: fatty-acid-CoA ligase (decanoate transport via vectoral Co-A coupling) | ATP + CoA + H+ + Decanoate → PPi + AMP + Decanoyl-CoA | cytosol | 6.2.1.3 | - | -
rxn08449: fatty-acid-CoA ligase (dodecanoate transport via vectoral Co-A coupling) | ATP + CoA + H+ + ddca → PPi + AMP + Lauroyl-CoA | cytosol | 6.2.1.3 | - | -
rxn08451: fatty-acid-CoA ligase (tetradecenoate transport via vectoral Co-A coupling) | ATP + CoA + H+ + tetradecenoate → PPi + AMP + Tetradecenoyl-CoA | cytosol | 6.2.1.3 | - | -
rxn08453: fatty-acid-CoA ligase (hexadecenoate transport via vectoral Co-A coupling) | ATP + CoA + H+ + hexadecenoate → PPi + AMP + Hexadecenoyl-CoA | cytosol | 6.2.1.3 | - | -
rxn08454: fatty-acid-CoA ligase (octadecanoate transport via vectoral Co-A coupling) | ATP + CoA + H+ + ocdca → PPi + AMP + strcoa | cytosol | 6.2.1.3 | - | -
rxn08455: fatty-acid-CoA ligase (octadecenoate transport via vectoral Co-A coupling) | ATP + CoA + H+ + octadecenoate → PPi + AMP + Octadecenoyl-CoA | cytosol | 6.2.1.3 | - | -
rxn08456: fatty-acid-CoA ligase (hexanoate transport via vectoral Co-A coupling) | ATP + CoA + H+ + Hexanoate → PPi + AMP + Hexanoyl-CoA | cytosol | 6.2.1.3 | - | -
rxn08457: fatty-acid-CoA ligase (octanoate transport via vectoral Co-A coupling) | ATP + CoA + H+ + octanoate → PPi + AMP + Octanoyl-CoA | cytosol | 6.2.1.3 | - | -
rxn08668: Glycerophosphodiester phosphodiesterase (Glycerophosphoserine) | H2O + Glycerophosphoserine → L-Serine + Glycerol-3-phosphate | cytosol | 3.1.4.46 | - | -
rxn08669: Glycerophosphodiester phosphodiesterase (Glycerophosphoglycerol) | H2O + Glycerophosphoglycerol → Glycerol-3-phosphate + Glycerol | cytosol | 3.1.4.46 | - | -
rxn08857: Lysyl-tRNA synthetase | ATP + L-Lysine + H+ + tRNA(Lys) → PPi + AMP + L-Lysine-tRNA (Lys) | cytosol | 6.1.1.6 | - | -
rxn08926: murein L,D-carboxypeptidase (murein5px4p) (periplasm) | H2O + two disacharide linked murein units, pentapeptide crosslinked tetrapeptide (A2pm->D-ala) (middle of chain) ⇌ Ala-Ala + two disacharide linked murein units, tripeptide crosslinked tetrapeptide (A2pm->D-ala) (middle of chain) | cytosol | 3.4.17.13 | - | -
rxn08928: murein L,D-carboxypeptidase (murein5p5p) (periplasm) | H2O + two linked disacharide pentapeptide murein units (uncrosslinked, middle of chain) ⇌ Ala-Ala + two linked disacharide pentapeptide and tripeptide murein units (uncrosslinked, middle of chain) | cytosol | 3.4.17.13 | - | -
rxn08930: murein L,D-carboxypeptidase (murein5px3p) (periplasm) | H2O + two disacharide linked murein units, pentapeptide corsslinked tripeptide (A2pm->A2pm) (middle of chain) ⇌ Ala-Ala + two disacharide linked murein units, tripeptide crosslinked tripeptide (A2pm->A2pm) (middle of chain) | cytosol | 3.4.17.13 | - | -
rxn09010: 5'-nucleotidase (dIMP) | H2O + dIMP → Phosphate + H+ + Deoxyinosine | cytosol | 3.1.3.5 | - | -
rxn09016: Nucleoside triphosphate tripolyhydrolase | H2O + GTP → H+ + Guanosine + Triphosphate | cytosol | 3.1.5.1 | - | -
rxn09069: phosphoadenylyl-sulfate reductase (glutaredoxin) | 3-phosphoadenylylsulfate + glutaredoxin (reduced) → Adenosine 3-5-bisphosphate + Sulfite + glutaredoxin (oxidized) | cytosol | 1.8.4.8 | - | -
rxn00137: Adenosine 3',5'-bisphosphate 3'(2')-phosphohydrolase | H2O + Adenosine 3-5-bisphosphate → Phosphate + AMP + H+ | cytosol | 3.1.3.7 | - | -
rxn09176: polyphosphate kinase | ATP + Phosphate + H+ ⇌ ADP + PPi | cytosol | 2.7.4.1 | - | -
rxn09341: UDP-N-acetyl-D-glucosamine pyrophosphohydrolase (periplasm) | H2O + UDP-N-acetylglucosamine → UMP + N-Acetyl-D-glucosamine1-phosphate | cytosol | 3.6.1.45 | - | -
rxn08038: N-acetyl-D-glucosamine 1-phosphatase (periplasm) | H2O + N-Acetyl-D-glucosamine1-phosphate → Phosphate + H+ + N-Acetyl-D-glucosamine | cytosol | 3.1.3.10 | - | -
rxn13990: ATP:N-acetyl-D-glucosamine 1-phosphotransferase | ATP + N-Acetyl-D-glucosamine ⇌ ADP + N-Acetyl-D-glucosamine1-phosphate | cytosol | 2.7.1.162 | - | -
rxn09348: UDPgalactose pyrophosphohydrolase | H2O + UDP-galactose → UMP + D-Galactose 1-phosphate | cytosol | 3.6.1.45 | - | -
rxn08571: D-galactose 1-phosphatase | H2O + D-Galactose 1-phosphate → Phosphate + H+ + Galactose | cytosol | 3.1.3.10 | - | -
rxn09355: UDP-D-glucuronate pyrophosphohydrolase (periplasm) | H2O + UDPglucuronate → UMP + D-Glucuronate 1-phosphate | cytosol | 3.6.1.45 | - | -
rxn09395: L-sorbitol dehydrogenase (L-sorbose-producing) | NADH + H+ + L-Sorbose → NAD + D-Gulitol | cytosol | 1.1.1.14 | - | -
rxn09399: 1,4-alpha-glucan branching enzyme | Amylose ⇌ Glycogen | cytosol | 2.4.1.18 | - | -
rxn05740: cpd00155 phosphorylase | Phosphate + H+ + Glycogen ⇌ Glucose-1-phosphate + glycogen(n-1) | cytosol | 2.4.1.1 | - | -
rxn10363: glycogen phosphorylase | Phosphate + H+ + branching glycogen ⇌ Glucose-1-phosphate + glycogen(n-1)branch | cytosol | 2.4.1.1 | - | -
rxn08615: glycogen synthase (ADPGlc) | ADPglucose + glycogen(n-1) ⇌ ADP + Glycogen | cytosol | 2.4.1.21 | - | -
rxn08605: 1,4-alpha-glucan branching enzyme (glycogen -> bglycogen) | Glycogen ⇌ branching glycogen | cytosol | 2.4.1.18 | - | -
rxn09398: glycogen synthase (UDPGlc) | UDP-glucose + glycogen(n-1) ⇌ UDP + Glycogen | cytosol | 2.4.1.11 | - | -
rxn09412: glutamate-5-semialdehyde dehydrogenase | NADH + L-Glutamyl 5-phosphate ⇌ NAD + Phosphate + L-Glutamate5-semialdehyde | cytosol | 1.2.1.41 | - | -
rxn09445: fatty-acid--CoA ligase (n-C26:0), peroxisomal | ATP + CoA + H+ + hexacosanoate → PPi + AMP + Hexacosanoyl-CoA | cytosol | 6.2.1.3 | - | -
rxn09446: fatty-acid--CoA ligase (n-C24:0), peroxisomal | ATP + CoA + H+ + tetracosanoate → PPi + AMP + Lignoceroyl-CoA | cytosol | 6.2.1.3 | - | -
rxn09447: fatty-acid--CoA ligase (octadecynoate) | ATP + CoA + H+ + octadecynoate → PPi + AMP + Octadecynoyl-CoA | cytosol | 6.2.1.3 | - | -
rxn09461: 3-hydroxyacyl-CoA dehydrogenase (3-oxohexacosyl-CoA), peroxisomal | NADH + H+ + 3-Oxohexacosyl-CoA → NAD + (S)-3-Hydroxyhexacosyl-CoA | cytosol | 1.1.1.35 | - | -
rxn09473: 3-hydroxyacyl-CoA dehydratase (3-hydroxyhexacosyl-CoA), peroxisomal | H2O + trans-Hexacos-2-enoyl-CoA ⇌ (S)-3-Hydroxyhexacosyl-CoA | cytosol | 4.2.1.17 | - | -
rxn09507: Glycolipid 1,3-alpha-D-mannosyltransferase, Golgi apparatus | GDP-mannose + Man-beta1->4GlcNAc-beta1->4GlcNAc-PP-Dol ⇌ GDP + alpha-D-mannosyl-beta-D-mannosyl-diacylchitobiosyldiphosphodolichol | cytosol | 2.4.1.132 | - | -
rxn09531: biotin synthase | S + Dethiobiotin → 2 H+ + BIOT | cytosol | 2.8.1.6 | - | -
rxn09564: ATP adenylyltransferase | GDP + GTP ⇌ Phosphate + H+ + GppppG | cytosol | 2.7.7.53 | - | -
rxn09565: ATP adenylyltransferase | Phosphate + H+ + P1-(5'-adenosyl),P4-(5'-guanosyl) tetraphosphate → ADP + GTP | cytosol | 2.7.7.53 | - | -
rxn09625: C-3 sterol dehydrogenase (zymosterol) | NAD + zymosterol intermediate 1 ⇌ NADH + CO2 + zymosterol intermediate 2 | cytosol | 5.3.3.1 | - | -
rxn09626: C-3 sterol dehydrogenase (4-methylzymosterol) | NAD + intermediate-methylzymosterol-I ⇌ NADH + CO2 + intermediate-methylzymosterol-II | cytosol | 5.3.3.1 | - | -
rxn09633: 4-amino-5-hydroxymethyl-2-methylpyrimidine synthetase | AIR → Phosphate + Glycolaldehyde + Toxopyrimidine | cytosol | - | - | -
rxn09888: cytosine 5-methyltransferase | S-Adenosyl-L-methionine + Cytosine → S-Adenosyl-homocysteine + H+ + 5-Methylcytosine | cytosol | 2.1.1.37 | - | -
rxn09889: dihydroxy-acid dehydratase (2,3-dihydroxy-3-methylpentanoate) | 2,3-Dihydroxy-3-methylvalerate → H2O + (R)-2-Oxo-3-methylpentanoate | cytosol | 4.2.1.9 | - | -
rxn09952: alpha-amylase | Starch ⇌ Dextrin | cytosol | 3.2.1.1 | - | -
rxn09988: alpha-N-arabinofuranosidase | 2 H2O + Arabinan ⇌ 3 L-Arabinose | cytosol | 3.2.1.55 | - | -
rxn09995: xylan 1,4-beta-xylosidase | H2O + 1,4-beta-D-Xylan ⇌ Xylose | cytosol | 3.2.1.37 | - | -
rxn10019: fatty-acid--CoA ligase (Iso-C16:1) | ATP + CoA + Fatty acid (Iso-C16:1) → PPi + AMP + Iso-C16:1 CoA | cytosol | 6.2.1.3 | - | -
rxn10020: fatty-acid--CoA ligase (anteiso-C17:1) | ATP + CoA + Fatty acid (Anteiso-C17:1) → PPi + AMP + Anteiso-C17:1 CoA | cytosol | 6.2.1.3 | - | -
rxn10021: fatty-acid--CoA ligase (Iso-C17:1) | ATP + CoA + Fatty acid (Iso-C17:1) → PPi + AMP + Iso-C17:1 CoA | cytosol | 6.2.1.3 | - | -
rxn10054: dCMP deaminase (CMP) | H2O + CMP + H+ → NH3 + UMP | cytosol | 3.5.4.12 | - | -
rxn10056: NAD kinase (GTP) | NAD + GTP → NADP + GDP | cytosol | 2.7.1.23 | - | -
rxn10058: NAD kinase (dGTP) | NAD + dGTP → NADP + dGDP | cytosol | 2.7.1.23 | - | -
rxn10060: NAD kinase (dTTP) | NAD + TTP → NADP + dTDP | cytosol | 2.7.1.23 | - | -
rxn10091: cob(I)alamin adenosyltransferase | H2O + ATP + Cbl ⇌ Phosphate + PPi + Calomide | cytosol | 2.5.1.17 | - | -
rxn10192: CDP-glycerol:poly(glycerophosphate) glycerophosphotransferase | 45 CDPglycerol + N-Acetyl-beta-D-mannosaminyl-1,4-N-acetyl-D- glucosaminyldiphosphoundecaprenol → 45 CMP + Prenol-45n teichoic acid | cytosol | 2.7.8.12 | - | -
rxn10193: Poly(glycerol-phosphate) alpha-glucosyltransferase | 45 UDP-glucose + Prenol-45n teichoic acid → 45 UDP + Prenol-45n teichoic acid-glucose substituted | cytosol | 2.4.1.52 | - | -
rxn10232: isoheptadecanoyl-phosphatidylserine decarboxylase | CO2 + Diisoheptadecanoylphosphatidylethanolamine → 2 H+ + Diisoheptadecanoylphosphatidylserine | cytosol | 4.1.1.65 | - | -
rxn10233: anteisoheptadecanoyl-phosphatidylserine decarboxylase | CO2 + Dianteisoheptadecanoylphosphatidylethanolamine → 2 H+ + Dianteisoheptadecanoylphosphatidylserine | cytosol | 4.1.1.65 | - | -
rxn10234: isotetradecanoyl-phosphatidylserine decarboxylase | CO2 + Diisotetradecanoylphosphatidylethanolamine → 2 H+ + Diisotetradecanoylphosphatidylserine | cytosol | 4.1.1.65 | - | -
rxn10235: isopentadecanoyl-phosphatidylserine decarboxylase | CO2 + Diisopentadecanoylphosphatidylethanolamine → 2 H+ + Diisopentadecanoylphosphatidylserine | cytosol | 4.1.1.65 | - | -
rxn10236: anteisopentadecanoyl-phosphatidylserine decarboxylase | CO2 + Dianteisopentadecanoylphosphatidylethanolamine → 2 H+ + Dianteisopentadecanoylphosphatidylserine | cytosol | 4.1.1.65 | - | -
rxn10237: isohexadecanoyl-phosphatidylserine decarboxylase | CO2 + Diisohexadecanoylphosphatidylethanolamine → 2 H+ + Diisohexadecanoylphosphatidylserine | cytosol | 4.1.1.65 | - | -
rxn10253: isoheptadecanoyl-Diacylglycerol kinase | ATP + 1,2-Diisoheptadecanoyl-sn-glycerol → ADP + 1,2-diisoheptadecanoyl-sn-glycerol 3-phosphate | cytosol | 2.7.1.107 | - | -
rxn10254: anteisoheptadecanoyl-Diacylglycerol kinase | ATP + 1,2-Dianteisoheptadecanoyl-sn-glycerol → ADP + 1,2-dianteisoheptadecanoyl-sn-glycerol 3-phosphate | cytosol | 2.7.1.107 | - | -
rxn10255: isotetradecanoyl-Diacylglycerol kinase | ATP + 1,2-Diisotetradecanoyl-sn-glycerol → ADP + 1,2-diisotetradecanoyl-sn-glycerol 3-phosphate | cytosol | 2.7.1.107 | - | -
rxn10256: isopentadecanoyl-Diacylglycerol kinase | ATP + 1,2-Diisopentadecanoyl-sn-glycerol → ADP + 1,2-diisopentadecanoyl-sn-glycerol 3-phosphate | cytosol | 2.7.1.107 | - | -
rxn10257: anteisopentadecanoyl-Diacylglycerol kinase | ATP + 1,2-Dianteisopentadecanoyl-sn-glycerol → ADP + 1,2-dianteisopentadecanoyl-sn-glycerol 3-phosphate | cytosol | 2.7.1.107 | - | -
rxn10258: isohexadecanoyl-Diacylglycerol kinase | ATP + 1,2-Diisohexadecanoyl-sn-glycerol → ADP + 1,2-diisohexadecanoyl-sn-glycerol 3-phosphate | cytosol | 2.7.1.107 | - | -
rxn10289: palmitoyl-lipoteichoic acid synthesis (n=24), linked, unsubstituted | 24 CDPglycerol + Diglucosyl-1,2 dipalmitoylglycerol → 24 CMP + Palmitoyllipoteichoic acid (n=24), linked, unsubstituted | cytosol | 2.7.8.12 | - | -
rxn10298: palmitoyl-lipoteichoic acid synthesis (n=24), linked, glucose substituted | 24 UDP-glucose + Palmitoyllipoteichoic acid (n=24), linked, unsubstituted → 24 UDP + Palmitoyllipoteichoic acid (n=24), linked, glucose substituted | cytosol | 2.4.1.52 | - | -
rxn10290: myristoyl-lipoteichoic acid synthesis (n=24), linked, unsubstituted | 24 CDPglycerol + Diglucosyl-1,2 dimyristoylglycerol → 24 CMP + Myristoyllipoteichoic acid (n=24), linked, unsubstituted | cytosol | 2.7.8.12 | - | -
rxn10299: myristoyl-lipoteichoic acid synthesis (n=24), linked, glucose substituted | 24 UDP-glucose + Myristoyllipoteichoic acid (n=24), linked, unsubstituted → 24 UDP + Myristoyllipoteichoic acid (n=24), linked, glucose substituted | cytosol | 2.4.1.52 | - | -
rxn10291: stearoyl-lipoteichoic acid synthesis (n=24), linked, unsubstituted | 24 CDPglycerol + Diglucosyl-1,2 distearoylglycerol → 24 CMP + Stearoyllipoteichoic acid (n=24), linked, unsubstituted | cytosol | 2.7.8.12 | - | -
rxn10300: stearoyl-lipoteichoic acid synthesis (n=24), linked, glucose substituted | 24 UDP-glucose + Stearoyllipoteichoic acid (n=24), linked, unsubstituted → 24 UDP + Stearoyllipoteichoic acid (n=24), linked, glucose substituted | cytosol | 2.4.1.52 | - | -
rxn10292: isoheptadecanoyl-lipoteichoic acid synthesis (n=24), linked, unsubstituted | 24 CDPglycerol + Diglucosyl-1,2 diisoheptadecanoylglycerol → 24 CMP + Isoheptadecanoyllipoteichoic acid (n=24), linked, unsubstituted | cytosol | 2.7.8.12 | - | -
rxn10301: isoheptadecanoyl-lipoteichoic acid synthesis (n=24), linked, glucose substituted | 24 UDP-glucose + Isoheptadecanoyllipoteichoic acid (n=24), linked, unsubstituted → 24 UDP + Isoheptadecanoyllipoteichoic acid (n=24), linked, glucose substituted | cytosol | 2.4.1.52 | - | -
rxn10293: anteisoheptadecanoyl-lipoteichoic acid synthesis (n=24), linked, unsubstituted | 24 CDPglycerol + Diglucosyl-1,2 dianteisoheptadecanoylglycerol → 24 CMP + Anteisoheptadecanoyllipoteichoic acid (n=24), linked, unsubstituted | cytosol | 2.7.8.12 | - | -
rxn10302: anteisoheptadecanoyl-lipoteichoic acid synthesis (n=24), linked, glucose substituted | 24 UDP-glucose + Anteisoheptadecanoyllipoteichoic acid (n=24), linked, unsubstituted → 24 UDP + Anteisoheptadecanoyllipoteichoic acid (n=24), linked, glucose substituted | cytosol | 2.4.1.52 | - | -
rxn10294: isotetradecanoyl-lipoteichoic acid synthesis (n=24), linked, unsubstituted | 24 CDPglycerol + Diglucosyl-1,2 diisotetradecanoylglycerol → 24 CMP + Isotetradecanoyllipoteichoic acid (n=24), linked, unsubstituted | cytosol | 2.7.8.12 | - | -
rxn10303: isotetradecanoyl-lipoteichoic acid synthesis (n=24), linked, glucose substituted | 24 UDP-glucose + Isotetradecanoyllipoteichoic acid (n=24), linked, unsubstituted → 24 UDP + Isotetradecanoyllipoteichoic acid (n=24), linked, glucose substituted | cytosol | 2.4.1.52 | - | -
rxn10295: isopentadecanoyl-lipoteichoic acid synthesis (n=24), linked, unsubstituted | 24 CDPglycerol + Diglucosyl-1,2 diisopentadecanoylglycerol → 24 CMP + Isopentadecanoyllipoteichoic acid (n=24), linked, unsubstituted | cytosol | 2.7.8.12 | - | -
rxn10304: isopentadecanoyl-lipoteichoic acid synthesis (n=24), linked, glucose substituted | 24 UDP-glucose + Isopentadecanoyllipoteichoic acid (n=24), linked, unsubstituted → 24 UDP + Isopentadecanoyllipoteichoic acid (n=24), linked, glucose substituted | cytosol | 2.4.1.52 | - | -
rxn10296: anteisopentadecanoyl-lipoteichoic acid synthesis (n=24), linked, unsubstituted | 24 CDPglycerol + Diglucosyl-1,2 dianteisopentadecanoylglycerol → 24 CMP + Anteisopentadecanoyllipoteichoic acid (n=24), linked, unsubstituted | cytosol | 2.7.8.12 | - | -
rxn10305: anteisopentadecanoyl-lipoteichoic acid synthesis (n=24), linked, glucose substituted | 24 UDP-glucose + Anteisopentadecanoyllipoteichoic acid (n=24), linked, unsubstituted → 24 UDP + Anteisopentadecanoyllipoteichoic acid (n=24), linked, glucose substituted | cytosol | 2.4.1.52 | - | -
rxn10297: isohexadecanoyl-lipoteichoic acid synthesis (n=24), linked, unsubstituted | 24 CDPglycerol + Diglucosyl-1,2 diisohexadecanoylglycerol → 24 CMP + Isohexadecanoyllipoteichoic acid (n=24), linked, unsubstituted | cytosol | 2.7.8.12 | - | -
rxn10306: isohexadecanoyl-lipoteichoic acid synthesis (n=24), linked, glucose substituted | 24 UDP-glucose + Isohexadecanoyllipoteichoic acid (n=24), linked, unsubstituted → 24 UDP + Isohexadecanoyllipoteichoic acid (n=24), linked, glucose substituted | cytosol | 2.4.1.52 | - | -
rxn10404: fatty-acid--CoA ligase (Iso-C14:0) | ATP + CoA + H+ + fa1 → PPi + AMP + Iso-C14:0 CoA | cytosol | 6.2.1.3 | - | -
rxn10405: fatty-acid--CoA ligase (anteiso-C15:0) | ATP + CoA + H+ + fa4 → PPi + AMP + Anteiso-C15:0 CoA | cytosol | 6.2.1.3 | - | -
rxn10406: fatty-acid--CoA ligase (Iso-C15:0) | ATP + CoA + H+ + fa3 → PPi + AMP + Iso-C15:0 CoA | cytosol | 6.2.1.3 | - | -
rxn10407: fatty-acid--CoA ligase (Iso-C16:0) | ATP + CoA + H+ + fa6 → PPi + AMP + Iso-C16:0 CoA | cytosol | 6.2.1.3 | - | -
rxn10408: fatty-acid--CoA ligase (anteiso-C17:0) | ATP + CoA + H+ + fa12 → PPi + AMP + Anteiso-C17:0 CoA | cytosol | 6.2.1.3 | - | -
rxn10409: fatty-acid--CoA ligase (Iso-C17:0) | ATP + CoA + H+ + fa11 → PPi + AMP + Iso-C17:0 CoA | cytosol | 6.2.1.3 | - | -
rxn11548: S-Adenosyl-L-methionine:tRNA (guanine-N1-)-methyltransferase | S-Adenosyl-L-methionine + tRNA guanine → S-Adenosyl-homocysteine + H+ + tRNA containing N1-methylguanine | cytosol | 2.1.1.31 | - | -
rxn11550: S-Adenosyl-L-methionine:tRNA (guanine-N7-)-methyltransferase | S-Adenosyl-L-methionine + tRNA guanine → S-Adenosyl-homocysteine + tRNA containing N7-methylguanine | cytosol | 2.1.1.33 | - | -
rxn11564: S-Adenosyl-L-methionine:tRNA (guanosine-2'-O-)-methyltransferase | S-Adenosyl-L-methionine + tRNA guanine → S-Adenosyl-homocysteine + H+ + tRNA containing 2'-O-methylguanosine | cytosol | 2.1.1.34 | - | -
rxn11599 | H2O + Penicillin G → H+ + Benzylpenicilloic acid | cytosol | 3.5.2.6 | - | -
rxn11663: 4-(phosphonooxy)threonine:NAD oxidoreductase | NAD + 4-(Phosphonooxy)-threonine ⇌ NADH + CO2 + 3-Amino-2-oxopropyl phosphate | cytosol | 1.1.1.262 | - | -
rxn12218: ferrochelatase | Fe2+ + Protoporphyrin ⇌ Heme + 2 H+ | cytosol | - | - | -
rxn12778: adenine phosphoribosyltransferase | PPi + AICAR ⇌ PRPP + C04051 | cytosol | 2.4.2.7 | - | -
rxn13420: 3-Hydroxybutyryl-CoA-hydratase | H2O + Crotonyl-CoA ⇌ 3-Hydroxybutyryl-CoA | cytosol | - | - | -
rxn13421: 3-Hydroxybutyryl-CoA-reductase | NAD + 3-Hydroxybutyryl-CoA ⇌ NADH + H+ + Acetoacetyl-CoA | cytosol | - | - | -
rxn13705: ferredoxin-NADP reductase | NADP + H+ + ferrodoxin (reduced form 4:2) ⇌ NADPH + ferrodoxin (oxidized form 4:2) | cytosol | 1.18.1.2 | - | -
rxn13741: proline oxidase | L-Proline + Ubiquinone-8 → H+ + 1-Pyrroline-5-carboxylate + Ubiquinol-8 | cytosol | 1.5.1.2 | - | -
rxn13936: Peptidoglycan subunit synthesis | 2 Undecaprenyl-diphospho-N-acetylmuramoyl--N-acetylglucosamine-L-ala-D-glu-meso-2-6-diaminopimeloyl-D-ala-D-ala → 2 H+ + 2 Bactoprenyl diphosphate + two linked disacharide pentapeptide murein units (uncrosslinked, middle of chain) | cytosol | - | - | -
rxn14093: ATP:N-acetyl-D-hexosamine 1-phosphotransferase | ATP + N-Acetyl-D-hexosamine ⇌ ADP + N-Acetyl-alpha-D-hexosamine 1-phosphate | cytosol | 2.7.1.162 | - | -
rxn14132: [enzyme]-S-sulfanylcysteine:tRNA-uridine sulfurtransferase(ATP-hydrolysing) | ATP + tRNA uridine + C15812 ⇌ PPi + AMP + C15811 + tRNA containing s2U | cytosol | 2.8.1.4 | - | -
rxn14399: N-acyl-L-homoserine-lactone lactonohydrolase | H2O + N-Acyl-L-homoserine lactone ⇌ N-Acyl-L-homoserine | cytosol | 3.1.1.81 | - | -
rxn06181: ATP:[protein]-L-tyrosine O-phosphotransferase (receptor-type) | ATP + Protein tyrosine → ADP + Protein tyrosine phosphate | cytosol | 2.7.10.1, 2.7.10.2, 2.7.12.1, 2.7.12.2 | - | -
rxn06182: Protein-tyrosine-phosphate phosphohydrolase | H2O + Protein tyrosine phosphate → Phosphate + H+ + Protein tyrosine | cytosol | 3.1.3.48 | - | -